Thiamine diphosphate biosynthesis in Cryomyces minteri

Class: Cofactor biosynthesis. Proteins placed by automatic annotation (unreviewed entries).

Sub-pathway: 4-methyl-5-(2-phosphoethyl)-thiazole from 5-(2-hydroxyethyl)-4-methylthiazole
Step 1 of 1: hydroxyethylthiazole kinase (EC 2.7.1.50). Genes: B0A49_13936 (A0A4V5N6A0), B0A49_07658 (A0A4V5NET3)
  5-(2-hydroxyethyl)-4-methylthiazole + ATP = 4-methyl-5-(2-phosphooxyethyl)-thiazole + ADP + H(+) [RHEA:24212]

Sub-pathway: thiamine diphosphate from thiamine
Step 1 of 1: thiamine diphosphokinase (EC 2.7.6.2). Genes: B0A49_00807 (A0A4U0XW28)
  thiamine + ATP = thiamine diphosphate + AMP + H(+) [RHEA:11576]

Sub-pathway: thiamine phosphate from 4-amino-2-methyl-5-diphosphomethylpyrimidine and 4-methyl-5-(2-phosphoethyl)-thiazole
Step 1 of 1: thiamine phosphate synthase (EC 2.5.1.3); hydroxyethylthiazole kinase (EC 2.7.1.50). Genes: B0A49_09302 (A0A4U0W9B5)
  2-[(2R,5Z)-2-carboxy-4-methylthiazol-5(2H)-ylidene]ethyl phosphate + 4-amino-2-methyl-5-(diphosphooxymethyl)pyrimidine + 2 H(+) = thiamine phosphate + CO2 + diphosphate [RHEA:47844]
  4-methyl-5-(2-phosphooxyethyl)-thiazole + 4-amino-2-methyl-5-(diphosphooxymethyl)pyrimidine + H(+) = thiamine phosphate + diphosphate [RHEA:22328]
  2-(2-carboxy-4-methylthiazol-5-yl)ethyl phosphate + 4-amino-2-methyl-5-(diphosphooxymethyl)pyrimidine + 2 H(+) = thiamine phosphate + CO2 + diphosphate [RHEA:47848]
  5-(2-hydroxyethyl)-4-methylthiazole + ATP = 4-methyl-5-(2-phosphooxyethyl)-thiazole + ADP + H(+) [RHEA:24212]
Step 1 of 1: thiamine phosphate synthase (EC 2.5.1.3); hydroxyethylthiazole kinase (EC 2.7.1.50). Genes: B0A49_01001 (A0A4U0XPK1)
  2-(2-carboxy-4-methylthiazol-5-yl)ethyl phosphate + 4-amino-2-methyl-5-(diphosphooxymethyl)pyrimidine + 2 H(+) = thiamine phosphate + CO2 + diphosphate [RHEA:47848]
  4-methyl-5-(2-phosphooxyethyl)-thiazole + 4-amino-2-methyl-5-(diphosphooxymethyl)pyrimidine + H(+) = thiamine phosphate + diphosphate [RHEA:22328]
  2-[(2R,5Z)-2-carboxy-4-methylthiazol-5(2H)-ylidene]ethyl phosphate + 4-amino-2-methyl-5-(diphosphooxymethyl)pyrimidine + 2 H(+) = thiamine phosphate + CO2 + diphosphate [RHEA:47844]
  5-(2-hydroxyethyl)-4-methylthiazole + ATP = 4-methyl-5-(2-phosphooxyethyl)-thiazole + ADP + H(+) [RHEA:24212]

Not placed at a step:
Member. Genes: B0A49_03273 (A0A4U0XDZ1)
  N(6)-(pyridoxal phosphate)-L-lysyl-[4-amino-5-hydroxymethyl-2-methylpyrimidine phosphate synthase] + L-histidyl-[4-amino-5-hydroxymethyl-2-methylpyrimidine phosphate synthase] + 2 Fe(3+) + 4 H2O = L-lysyl-[4-amino-5-hydroxymethyl-2-methylpyrimidine phosphate synthase] + (2S)-2-amino-5-hydroxy-4-oxopentanoyl-[4-amino-5-hydroxymethyl-2-methylpyrimidine phosphate synthase] + 4-amino-2-methyl-5-(phosphooxymethyl)pyrimidine + 3-oxopropanoate + 2 Fe(2+) + 2 H(+) [RHEA:65756]
